Vradi09g01470 targets
Vigna radiata, PlantRegMap

Method: promoter scan with the factor's binding motif, no further support

Genes with the motif in their promoter (342):
Vradi10g05090, Vradi06g08300, Vradi07g04770, Vradi0043s00840, Vradi07g07730, Vradi0308s00010, Vradi03g08160, Vradi07g09950, Vradi06g07540, Vradi10g13370, Vradi07g07620, Vradi03g02430, Vradi06g05420, Vradi08g03540, Vradi05g00320, Vradi0169s00280, Vradi0134s00420, Vradi02g04380, Vradi05g14620, Vradi03g04290, Vradi0438s00050, Vradi10g04030, Vradi08g02330, Vradi02g09070, Vradi0264s00090,
Vradi07g30250, Vradi07g01810, Vradi09g03730, Vradi09g03340, Vradi08g13320, Vradi01g13650, Vradi08g10740, Vradi10g05650, Vradi0347s00120, Vradi01g06750, Vradi06g03770, Vradi08g14990, Vradi10g13460, Vradi02g10510, Vradi02g08730, Vradi03g04860, Vradi06g14610, Vradi10g07770, Vradi01g02460, Vradi0051s00170, Vradi06g11880, Vradi06g12460, Vradi10g07880, Vradi08g02370, Vradi06g15410,
Vradi02g06270, Vradi01g00140, Vradi02g13080, Vradi05g04480, Vradi0198s00030, Vradi08g01370, Vradi0158s00610, Vradi08g03160, Vradi08g19370, Vradi06g16240, Vradi07g02490, Vradi08g03340, Vradi05g12150, Vradi04g02490, Vradi0167s00210, Vradi07g10500, Vradi10g07980, Vradi07g17560, Vradi04g05240, Vradi08g06810, Vradi11g05350, Vradi0154s00230, Vradi08g02710, Vradi08g07400, Vradi0381s00070,
Vradi10g10230, Vradi07g28660, Vradi07g16400, Vradi08g12260, Vradi04g10210, Vradi07g25000, Vradi03g06960, Vradi11g08690, Vradi0365s00060, Vradi0194s00040, Vradi06g02330, Vradi04g08650, Vradi08g13330, Vradi01g12980, Vradi08g19420, Vradi03g05100, Vradi01g11870, Vradi09g00850, Vradi10g00390, Vradi11g10020, Vradi08g01070, Vradi09g04100, Vradi08g15750, Vradi01g04070, Vradi02g11430,
Vradi0222s00160, Vradi07g28670, Vradi04g05930, Vradi06g02650, Vradi06g04170, Vradi11g10230, Vradi08g20610, Vradi07g30560, Vradi11g13030, Vradi07g29770, Vradi08g13640, Vradi0043s00550, Vradi0293s00040, Vradi09g04280, Vradi0372s00050, Vradi10g07130, Vradi01g03680, Vradi08g20380, Vradi07g23210, Vradi08g15300, Vradi09g06680, Vradi09g07850, Vradi09g03170, Vradi01g14570, Vradi08g13780,
Vradi07g17390, Vradi0315s00170, Vradi05g20930, Vradi07g06740, Vradi10g09980, Vradi03g02120, Vradi04g00530, Vradi07g06140, Vradi08g11240, Vradi07g10260, Vradi10g06850, Vradi07g08450, Vradi03g07500, Vradi0785s00010, Vradi01g06050, Vradi07g13810, Vradi02g08900, Vradi08g23120, Vradi0450s00040, Vradi08g02090, Vradi01g04180, Vradi05g09800, Vradi06g13250, Vradi04g03510, Vradi05g17320,
Vradi0043s00650, Vradi07g23320, Vradi0279s00050, Vradi11g12110, Vradi03g07350, Vradi05g08410, Vradi02g01850, Vradi02g14040, Vradi05g21530, Vradi03g08730, Vradi01g12910, Vradi06g13870, Vradi11g00740, Vradi09g05780, Vradi0023s00840, Vradi06g08040, Vradi10g08900, Vradi08g16310, Vradi04g04230, Vradi05g01340, Vradi09g04650, Vradi05g04240, Vradi0236s00030, Vradi04g06910, Vradi08g18570,
Vradi0373s00050, Vradi01g08520, Vradi04g07080, Vradi06g15210, Vradi02g14050, Vradi0397s00040, Vradi10g07600, Vradi07g03410, Vradi10g01550, Vradi08g01240, Vradi10g03820, Vradi02g13430, Vradi0133s00020, Vradi06g07070, Vradi10g04760, Vradi07g25010, Vradi11g01220, Vradi11g07800, Vradi04g02830, Vradi04g05860, Vradi11g04940, Vradi11g06700, Vradi04g09430, Vradi0051s00580, Vradi06g07400,
Vradi0158s00100, Vradi03g06330, Vradi0051s00600, Vradi04g04620, Vradi05g14930, Vradi0100s00300, Vradi08g13770, Vradi01g05340, Vradi10g00780, Vradi0363s00170, Vradi08g12770, Vradi0380s00080, Vradi04g03740, Vradi09g04230, Vradi06g07380, Vradi08g20710, Vradi01g02890, Vradi05g01080, Vradi07g27820, Vradi11g09720, Vradi0282s00060, Vradi07g09270, Vradi07g16560, Vradi0183s00220, Vradi0083s00520,
Vradi0100s00080, Vradi09g06690, Vradi0223s00380, Vradi08g02240, Vradi0403s00020, Vradi10g13450, Vradi08g05390, Vradi09g05060, Vradi07g12830, Vradi03g02770, Vradi10g02090, Vradi09g06990, Vradi04g09670, Vradi0729s00010, Vradi02g07520, Vradi03g00880, Vradi09g02380, Vradi10g08890, Vradi0393s00140, Vradi06g00760, Vradi10g04850, Vradi07g21360, Vradi08g16940, Vradi05g04690, Vradi02g07300,
Vradi0129s00080, Vradi03g05400, Vradi06g14290, Vradi0007s01180, Vradi0043s00450, Vradi0230s00040, Vradi01g09170, Vradi02g12120, Vradi07g19370, Vradi04g08520, Vradi05g10910, Vradi01g06970, Vradi0023s00790, Vradi05g05890, Vradi0294s00110, Vradi01g05410, Vradi07g15750, Vradi11g01270, Vradi08g07530, Vradi03g09240, Vradi01g04300, Vradi0267s00120, Vradi08g11520, Vradi04g05210, Vradi03g03510,
Vradi01g03000, Vradi01g03010, Vradi01g09800, Vradi09g03760, Vradi08g00890, Vradi03g06890, Vradi08g09140, Vradi07g09780, Vradi0083s00400, Vradi05g12750, Vradi05g05360, Vradi06g05940, Vradi0158s00350, Vradi0154s00470, Vradi08g19660, Vradi06g13350, Vradi0171s00050, Vradi0007s01720, Vradi10g12810, Vradi02g12080, Vradi05g22780, Vradi06g01920, Vradi06g13750, Vradi0305s00030, Vradi02g03240,
Vradi10g01120, Vradi0171s00270, Vradi05g20560, Vradi07g16720, Vradi10g02630, Vradi05g04310, Vradi07g31160, Vradi01g01940, Vradi08g06490, Vradi06g15480, Vradi05g21690, Vradi10g02740, Vradi06g08790, Vradi05g04490, Vradi06g14370, Vradi03g03310, Vradi03g01710, Vradi03g01480, Vradi02g11160, Vradi07g30480, Vradi08g13760, Vradi02g00680, Vradi11g01620, Vradi08g05200, Vradi04g09650,
Vradi10g03860, Vradi10g04370, Vradi05g11560, Vradi05g16170, Vradi08g09070, Vradi02g10150, Vradi05g10200, Vradi0422s00010, Vradi06g11140, Vradi06g14360, Vradi07g05560, Vradi07g09400, Vradi02g13280, Vradi05g07110, Vradi09g05210, Vradi05g00530, Vradi07g25200
